A KEGG organism pathway
Organism: Dyella jiangningensis (Prokaryotes > Bacteria > other Gammaproteobacteria > Dyella)
Projected from a reference pathway through KEGG orthologs, so not all of it need apply to this organism.

Reaction sequence 1
1. UDP => dUDP. dUDP + Thioredoxin disulfide + H2O <=> Thioredoxin + UDP (R02018, EC 1.17.4.1). Catalysed by ribonucleoside-diphosphate reductase alpha chain: CH75_08820, CH75_21775, CH75_17465; ribonucleoside-diphosphate reductase beta chain: CH75_21765.
2. dUDP <=> dUTP. ATP + dUDP <=> ADP + dUTP (R02331, EC 2.7.4.6). Catalysed by nucleoside-diphosphate kinase: CH75_07385.
3. dUTP => dUMP. dUTP + H2O <=> dUMP + Diphosphate (R02100, EC 3.6.1.23). Catalysed by dUTP diphosphatase: CH75_20815.
4. dUMP => dTMP. dUMP + 5,10-Methylenetetrahydrofolate <=> Dihydrofolate + dTMP (R02101, EC 2.1.1.45). Catalysed by thymidylate synthase: CH75_02335.
5. dTMP => dTDP. ATP + dTMP <=> ADP + dTDP (R02094, EC 2.7.4.9). Catalysed by dTMP kinase: CH75_05345.
6. dTDP <=> dTTP. ATP + dTDP <=> ADP + dTTP (R02093, EC 2.7.4.6). Catalysed by nucleoside-diphosphate kinase: CH75_07385.

Reaction sequence 2
1. UMP <=> UDP. ATP + UMP <=> ADP + UDP (R00158, EC 2.7.4.22). Catalysed by uridylate kinase: CH75_14180.
2. UDP <=> UTP. ATP + UDP <=> ADP + UTP (R00156, EC 2.7.4.6). Catalysed by nucleoside-diphosphate kinase: CH75_07385.
3. UTP => CTP. ATP + UTP + Ammonia <=> ADP + Orthophosphate + CTP (R00571, EC 6.3.4.2). Catalysed by CTP synthase: pyrG (CH75_11280). Alternatively: ATP + UTP + L-Glutamine + H2O <=> ADP + Orthophosphate + CTP + L-Glutamate (R00573, EC 6.3.4.2). Catalysed by CTP synthase: pyrG.
4. CTP <=> CDP. ATP + CDP <=> ADP + CTP (R00570, EC 2.7.4.6). Catalysed by nucleoside-diphosphate kinase: CH75_07385.

Reaction sequence 3
1. ADP => dADP. dADP + Thioredoxin disulfide + H2O <=> Thioredoxin + ADP (R02017, EC 1.17.4.1). Catalysed by ribonucleoside-diphosphate reductase alpha chain: CH75_08820, CH75_21775, CH75_17465; ribonucleoside-diphosphate reductase beta chain: CH75_21765.
2. dADP => dATP. ATP + dADP <=> ADP + dATP (R01137, EC 2.7.4.6). Catalysed by nucleoside-diphosphate kinase: CH75_07385.
3. New starting compound: GDP => dGDP. dGDP + Thioredoxin disulfide + H2O <=> GDP + Thioredoxin (R02019, EC 1.17.4.1). Catalysed by ribonucleoside-diphosphate reductase alpha chain: CH75_08820, CH75_21775, CH75_17465; ribonucleoside-diphosphate reductase beta chain: CH75_21765.
4. dGDP => dGTP. ATP + dGDP <=> ADP + dGTP (R01857, EC 2.7.4.6). Catalysed by nucleoside-diphosphate kinase: CH75_07385.
5. New starting compound: CDP => dCDP. dCDP + Thioredoxin disulfide + H2O <=> Thioredoxin + CDP (R02024, EC 1.17.4.1). Catalysed by ribonucleoside-diphosphate reductase alpha chain: CH75_08820, CH75_21775, CH75_17465; ribonucleoside-diphosphate reductase beta chain: CH75_21765.
6. dCDP <=> dCTP. ATP + dCDP <=> ADP + dCTP (R02326, EC 2.7.4.6). Catalysed by nucleoside-diphosphate kinase: CH75_07385.
7. New starting compound: UDP => dUDP. Reaction R02018 (CH75_08820, CH75_21775, CH75_17465, CH75_21765), as in step 1 of reaction sequence 1.
8. dUDP <=> dUTP. Reaction R02331 (CH75_07385), as in step 2 of reaction sequence 1.

Reaction sequence 4
1. L-Glutamine => Carbamoyl phosphate. 2 ATP + L-Glutamine + HCO3- + H2O <=> 2 ADP + Orthophosphate + L-Glutamate + Carbamoyl phosphate (R00575, EC 6.3.5.5). Catalysed by carbamoyl-phosphate synthase large subunit: carB (CH75_06095); carbamoyl-phosphate synthase small subunit: CH75_06090.
2. Carbamoyl phosphate => N-Carbamoyl-L-aspartate. Carbamoyl phosphate + L-Aspartate <=> Orthophosphate + N-Carbamoyl-L-aspartate (R01397, EC 2.1.3.2). Catalysed by aspartate carbamoyltransferase catalytic subunit: pyrB (CH75_02130).
3. N-Carbamoyl-L-aspartate <=> (S)-Dihydroorotate. (S)-Dihydroorotate + H2O <=> N-Carbamoyl-L-aspartate (R01993, EC 3.5.2.3). Catalysed by dihydroorotase: CH75_03505.
4. (S)-Dihydroorotate <=> Orotate. (S)-Dihydroorotate + Quinone <=> Orotate + Hydroquinone (R01868, EC 1.3.5.2). Catalysed by dihydroorotate dehydrogenase: CH75_04635.
5. Orotate + 5-Phospho-alpha-D-ribose 1-diphosphate <=> Orotidine 5'-phosphate. Orotidine 5'-phosphate + Diphosphate <=> Orotate + 5-Phospho-alpha-D-ribose 1-diphosphate (R01870, EC 2.4.2.10). Catalysed by orotate phosphoribosyltransferase: CH75_20830.
6. Orotidine 5'-phosphate => UMP. Orotidine 5'-phosphate <=> UMP + CO2 (R00965, EC 4.1.1.23). Catalysed by orotidine-5'-phosphate decarboxylase: pyrF (CH75_01565).

Further reactions
3-Oxopropanoate => 3-Hydroxypropanoate. 3-Hydroxypropanoate + NADP+ <=> 3-Oxopropanoate + NADPH + H+ (R09289, EC 1.1.1.-). Catalysed by 3-hydroxypropanoate dehydrogenase: CH75_22430.
Uracil => UMP. UMP + Diphosphate <=> Uracil + 5-Phospho-alpha-D-ribose 1-diphosphate (R00966, EC 2.4.2.9). Catalysed by uracil phosphoribosyltransferase: upp (CH75_02685).
UMP => Uridine. UMP + H2O <=> Uridine + Orthophosphate (R00963, EC 3.1.3.5). Catalysed by 5'-nucleotidase: CH75_04480; 5'/3'-nucleotidase: CH75_11235.
UMP => Uracil. UMP + H2O <=> Uracil + D-Ribose 5-phosphate (R12955, EC 3.2.2.10). Catalysed by pyrimidine/purine-5'-nucleotide nucleosidase: CH75_02580.
dUMP => dUDP. ATP + dUMP <=> ADP + dUDP (R02098, EC 2.7.4.9). Catalysed by dTMP kinase: CH75_05345.
dUMP => Deoxyuridine. dUMP + H2O <=> Deoxyuridine + Orthophosphate (R02102, EC 3.1.3.5). Catalysed by 5'-nucleotidase: CH75_04480; 5'/3'-nucleotidase: CH75_11235.
Deoxyuridine => dUMP. ATP + Deoxyuridine <=> ADP + dUMP (R02099, EC 2.7.1.21). Catalysed by thymidine kinase: CH75_18905.
Deoxyuridine <=> Uracil. Deoxyuridine + Orthophosphate <=> Uracil + 2-Deoxy-D-ribose 1-phosphate (R02484, EC 2.4.2.4). Catalysed by thymidine phosphorylase: CH75_08785, CH75_09010, CH75_09520.
dTMP => Thymidine. dTMP + H2O <=> Thymidine + Orthophosphate (R01569, EC 3.1.3.5). Catalysed by 5'-nucleotidase: CH75_04480; 5'/3'-nucleotidase: CH75_11235.
Thymidine => dTMP. ATP + Thymidine <=> ADP + dTMP (R01567, EC 2.7.1.21). Catalysed by thymidine kinase: CH75_18905.
dTMP => Thymine. dTMP + H2O <=> Thymine + 2-Deoxy-D-ribose 1-phosphate (R12956, EC 3.2.2.10). Catalysed by pyrimidine/purine-5'-nucleotide nucleosidase: CH75_02580.
Thymidine <=> Thymine + 2-Deoxy-D-ribose 1-phosphate. Thymidine + Orthophosphate <=> Thymine + 2-Deoxy-D-ribose 1-phosphate (R01570, EC 2.4.2.4). Catalysed by thymidine phosphorylase: CH75_08785, CH75_09010, CH75_09520.
dTTP => dTMP. dTTP + H2O <=> dTMP + Diphosphate (R11323, EC 3.6.1.9, 3.6.1.-). Catalysed by nucleoside triphosphate diphosphatase: CH75_02235; nucleoside triphosphate pyrophosphatase: CH75_03190.
UTP => UMP. UTP + H2O <=> UMP + Diphosphate (R00662, EC 3.6.1.9, 3.6.1.-). Catalysed by nucleoside triphosphate diphosphatase: CH75_02235; nucleoside triphosphate pyrophosphatase: CH75_03190.
CTP => CMP. CTP + H2O <=> CMP + Diphosphate (R00515, EC 3.6.1.9, 3.6.1.-). Catalysed by nucleoside triphosphate diphosphatase: CH75_02235; nucleoside triphosphate pyrophosphatase: CH75_03190.
CMP => Cytosine. CMP + H2O <=> Cytosine + D-Ribose 5-phosphate (R00510, EC 3.2.2.10). Catalysed by pyrimidine/purine-5'-nucleotide nucleosidase: CH75_02580.
CMP => Cytidine. CMP + H2O <=> Cytidine + Orthophosphate (R00511, EC 3.1.3.5). Catalysed by 5'-nucleotidase: CH75_04480; 5'/3'-nucleotidase: CH75_11235.
CMP <=> CDP. ATP + CMP <=> ADP + CDP (R00512, EC 2.7.4.25). Catalysed by CMP/dCMP kinase: CH75_06125.
dCMP => Deoxycytidine. dCMP + H2O <=> Deoxycytidine + Orthophosphate (R01664, EC 3.1.3.5). Catalysed by 5'-nucleotidase: CH75_04480; 5'/3'-nucleotidase: CH75_11235.
dCMP <=> dCDP. ATP + dCMP <=> ADP + dCDP (R01665, EC 2.7.4.25). Catalysed by CMP/dCMP kinase: CH75_06125.
2'-Deoxy-5-hydroxymethylcytidine-5'-diphosphate => 2'-Deoxy-5-hydroxymethylcytidine-5'-triphosphate. 2'-Deoxy-5-hydroxymethylcytidine-5'-diphosphate + ATP <=> 2'-Deoxy-5-hydroxymethylcytidine-5'-triphosphate + ADP (R00139, EC 2.7.4.6). Catalysed by nucleoside-diphosphate kinase: CH75_07385.
Deoxycytidine => Deoxyuridine. Deoxycytidine + H2O <=> Deoxyuridine + Ammonia (R02485, EC 3.5.4.5). Catalysed by cytidine deaminase: CH75_14780.
dCTP => dUTP. dCTP + H2O <=> dUTP + Ammonia (R02325, EC 3.5.4.13). Catalysed by dCTP deaminase: dcd (CH75_12010).
Cytidine => Uridine. Cytidine + H2O <=> Uridine + Ammonia (R01878, EC 3.5.4.5). Catalysed by cytidine deaminase: CH75_14780.
2',3'-Cyclic UMP => 3'-UMP. 2',3'-Cyclic UMP + H2O <=> 3'-UMP (R03538, EC 3.1.4.16). Catalysed by 2',3'-cyclic-nucleotide 2'-phosphodiesterase / 3'-nucleotidase: CH75_21250.
3'-UMP => Uridine. 3'-UMP + H2O <=> Uridine + Orthophosphate (R01877, EC 3.1.3.6). Catalysed by 2',3'-cyclic-nucleotide 2'-phosphodiesterase / 3'-nucleotidase: CH75_21250; 5'/3'-nucleotidase: CH75_11235.
2',3'-Cyclic CMP => 3'-CMP. 2',3'-Cyclic CMP + H2O <=> 3'-CMP (R03929, EC 3.1.4.16). Catalysed by 2',3'-cyclic-nucleotide 2'-phosphodiesterase / 3'-nucleotidase: CH75_21250.
3'-CMP => Cytidine. 3'-CMP + H2O <=> Cytidine + Orthophosphate (R02370, EC 3.1.3.6). Catalysed by 2',3'-cyclic-nucleotide 2'-phosphodiesterase / 3'-nucleotidase: CH75_21250; 5'/3'-nucleotidase: CH75_11235.

Compounds on the reference map, across all species
UDP; DNA; RNA; CMP; CTP; L-Glutamine; UTP; Urea; beta-Alanine; UMP; Uracil; CDP; 5-Phospho-alpha-D-ribose 1-diphosphate; Carbamoyl phosphate; Thymine; Thymidine; 3-Oxopropanoate; dCMP; Orotate; Uridine; (S)-Dihydroorotate; dTDP; dTMP; dUMP; Cytosine; Malonate; 5,6-Dihydrouracil; N-Carbamoyl-L-aspartate; dCTP; dTTP; dUTP; Cytidine; Deoxyuridine; 2-Deoxy-D-ribose 1-phosphate; dCDP; Barbiturate; Deoxycytidine; 3',5'-Cyclic CMP; 3-Hydroxypropanoate; Orotidine 5'-phosphate; Pseudouridine 5'-phosphate; (R)-3-Amino-2-methylpropanoate; dUDP; 3'-UMP; Carbamate; Pseudouridine; Methylmalonate; 2',3'-Cyclic CMP; 2',3'-Cyclic UMP; 5-Methylcytosine; 3-Ureidopropionate; 5-Hydroxymethyldeoxycytidylate; 5-Methylbarbiturate; 3'-CMP; P1,P4-Bis(5'-uridyl) tetraphosphate; 2'-Deoxy-5-hydroxymethylcytidine-5'-diphosphate; 2'-Deoxy-5-hydroxymethylcytidine-5'-triphosphate; 3-Oxo-3-ureidopropanoate; (Z)-3-Ureidoacrylate peracid; (Z)-3-Peroxyaminoacrylate; Aminoacrylate; Ureidoacrylate; 3-Oxo-3-ureidoisobutyrate; (R)-5,6-Dihydrothymine; (R)-3-Ureidoisobutyrate; 3',5'-Cyclic UMP

The pathway described above: Pyrimidine metabolism - Dyella jiangningensis
KEGG pathway dji00240
Class: Metabolism > Nucleotide metabolism

Modules complete in this genome
Pyrimidine ribonucleotide biosynthesis, UMP => UDP/UTP,CDP/CTP (M00052)
Deoxyribonucleotide biosynthesis, ADP/GDP/CDP/UDP => dATP/dGTP/dCTP/dUTP (M00053)
Pyrimidine deoxyribonucleotide biosynthesis, UDP => dTTP (M00938)

Related pathways
Pentose phosphate pathway; Arginine biosynthesis; Alanine, aspartate and glutamate metabolism; Valine, leucine and isoleucine degradation; beta-Alanine metabolism
